# Mismatch repair - Streptococcus sobrinus
KEGG pathway ssob03430
Organism: Streptococcus sobrinus (Prokaryotes > Bacteria > Bacilli > Streptococcus)
Genes are placed on KEGG's reference pathway by orthology. The organism may not use every step.
Class: Genetic Information Processing > Replication and repair

[Genes]
* mutS (DK181_10175): DNA mismatch repair protein MutS [K03555]
* DK181_01935: endonuclease MutS2 [K07456]
* DK181_10170: DNA mismatch repair endonuclease MutL [K03572]
* pcrA (DK181_04210): DNA helicase PcrA [K03657; EC 5.6.2.4]
* DK181_03300: exodeoxyribonuclease VII large subunit [K03601; EC 3.1.11.6]
* DK181_03305: exodeoxyribonuclease VII small subunit [K03602; EC 3.1.11.6]
* recJ (DK181_03780): single-stranded-DNA-specific exonuclease RecJ [K07462; EC 3.1.-.-]
* DK181_08980: single-stranded DNA-binding protein [K03111]
* DK181_09615: single-stranded DNA-binding protein [K03111]
* DK181_04070: DNA polymerase III subunit alpha [K02337; EC 2.7.7.7]
* polC (DK181_09455): PolC-type DNA polymerase III [K03763; EC 2.7.7.7]
* DK181_00010: DNA polymerase III subunit beta [K02338; EC 2.7.7.7]
* DK181_04580: DNA polymerase III subunit gamma/tau [K02343; EC 2.7.7.7]
* DK181_07635: DNA polymerase III subunit delta [K02340; EC 2.7.7.7]
* DK181_02490: DNA polymerase III subunit delta' [K02341; EC 2.7.7.7]
* DK181_01655: 3'-5' exonuclease [K02342; EC 2.7.7.7]
* ligA (DK181_04315): DNA ligase [K01972; EC 6.5.1.2]
